A KEGG organism pathway
Organism: Sinorhizobium kummerowiae (Prokaryotes > Bacteria > Alphaproteobacteria > Sinorhizobium)
Projected from a reference pathway through KEGG orthologs, so not all of it need apply to this organism.

Reaction sequence 1
1) Nitrate <=> Nitrite. Nitrite + Acceptor + H2O <=> Nitrate + Reduced acceptor (R00798, EC 1.7.99.-). Catalysed by assimilatory nitrate reductase catalytic subunit: PZL22_000356; nitrate reductase (cytochrome): napA (PZL22_004895); nitrate reductase (cytochrome), electron transfer subunit: PZL22_004894, PZL22_006059.
2) Nitrite => Ammonia. Ammonia + 3 NAD+ + 2 H2O <=> Nitrite + 3 NADH + 3 H+ (R00787, EC 1.7.1.4). Catalysed by nitrite reductase [NAD(P)H] small subunit: nirD (PZL22_000355); nitrite reductase [NAD(P)H] large subunit: nirB (PZL22_000354). Alternatively: Ammonia + 3 NADP+ + 2 H2O <=> Nitrite + 3 NADPH + 3 H+ (R00789, EC 1.7.1.4). Catalysed by nitrite reductase [NAD(P)H] small subunit: nirD; nitrite reductase [NAD(P)H] large subunit: nirB.

Further reactions
  Nitrogen => Ammonia. 16 ATP + Nitrogen + 8 Reduced ferredoxin + 8 H+ + 16 H2O <=> 16 Orthophosphate + 16 ADP + 8 Oxidized ferredoxin + 2 Ammonia + Hydrogen (R05185, EC 1.18.6.1). Catalysed by nitrogenase molybdenum-iron protein alpha chain: nifD (PZL22_006146); nitrogenase iron protein NifH: nifH (PZL22_006145); nitrogenase molybdenum-iron protein beta chain: nifK (PZL22_006147).
  Nitrate => Nitrite. 2 Ferrocytochrome + Nitrate <=> 2 Ferricytochrome + Nitrite + H2O (R03071, EC 1.9.6.1). Catalysed by nitrate reductase (cytochrome): napA.
  Carbamoyl phosphate => Carbamate. ATP + Carbamate <=> ADP + Carbamoyl phosphate (R01395, EC 2.7.2.2). Catalysed by carbamate kinase: arcC (PZL22_005967).
  Ammonia => L-Glutamine. ATP + L-Glutamate + Ammonia <=> ADP + Orthophosphate + L-Glutamine (R00253, EC 6.3.1.2). Catalysed by glutamine synthetase: PZL22_000651, glnA (PZL22_001813), PZL22_002550, PZL22_002842, PZL22_002875, glnT (PZL22_003705), PZL22_004294.
  L-Glutamate <=> Ammonia. L-Glutamate + NAD+ + H2O <=> 2-Oxoglutarate + Ammonia + NADH + H+ (R00243, EC 1.4.1.2). Catalysed by glutamate dehydrogenase: PZL22_003589.
  L-Glutamate <=> Ammonia. L-Glutamate + NADP+ + H2O <=> 2-Oxoglutarate + Ammonia + NADPH + H+ (R00248, EC 1.4.1.13, 1.4.1.4). Catalysed by glutamate dehydrogenase (NADP+): gdhA (PZL22_005770), PZL22_006022; glutamate synthase (NADPH) large chain: gltB (PZL22_003127); glutamate synthase (NADPH) small chain: PZL22_003126.
  L-Glutamine => L-Glutamate. 2 L-Glutamate + NADP+ <=> L-Glutamine + 2-Oxoglutarate + NADPH + H+ (R00114, EC 1.4.1.13). Catalysed by glutamate synthase (NADPH) large chain: gltB; glutamate synthase (NADPH) small chain: PZL22_003126.
  CO2 => HCO3-. HCO3- + H+ <=> CO2 + H2O (R10092, EC 4.2.1.1). Catalysed by carbonic anhydrase: PZL22_003587; carbonic anhydrase: PZL22_005478, PZL22_005662.
  2-Nitropropane => Nitrite. Ethylnitronate + Oxygen + Reduced FMN <=> Acetaldehyde + Nitrite + FMN + H2O (R00025, EC 1.13.12.16). Catalysed by nitronate monooxygenase: PZL22_004109.

Other genes on the map
  PZL22_001198: NarK/NasA family nitrate transporter [K02575]
  PZL22_005902: ABC transporter ATP-binding protein [K15578; EC 7.3.2.4]
  ntrB (PZL22_005903): nitrate ABC transporter permease [K15577]
  PZL22_005904: ABC transporter substrate-binding protein [K15576]

Compounds on the reference map, across all species
Oxygen; CO2; Ammonia; L-Glutamate; Formate; L-Glutamine; Nitrite; Carbamoyl phosphate; Hydroxylamine; Nitrate; HCO3-; Formamide; Nitric oxide; Nitrogen; Nitrile; Nitrous oxide; Cyanate; Carbamate; Hydrazine; Nitroalkane

The pathway described above: Nitrogen metabolism - Sinorhizobium kummerowiae
KEGG pathway skm00910
Class: Metabolism > Energy metabolism

The biological process of the nitrogen cycle is a complex interplay among different microorganisms catalyzing different reactions, where nitrogen is found in various oxidation states ranging from +5 in nitrate to -3 in ammonia. The core nitrogen cycle involves four reduction pathways and two oxidation pathways. Nitrogen fixation is the process of reducing atmospheric molecular nitrogen to ammonia, a biologically useful reduced form incorporated into amino acids and other vital compounds. The ability of fixing atmospheric nitrogen by the nitrogenase enzyme complex is present in restricted prokaryotes (diazotrophs). The other reduction pathways are assimilatory nitrate reduction and dissimilatory nitrate reduction both for conversion to ammonia, and denitrification. Denitrification is a respiration in which nitrate or nitrite is reduced as a terminal electron acceptor under low oxygen or anoxic conditions, producing gaseous nitrogen compounds (N2, NO and N2O) to the atmosphere. The two oxidation pathways are nitrification and anaerobic ammonium oxidation (anammox). Nitrification is the oxidation of ammonia (NH3) with oxygen into nitrite followed by the oxidation of nitrite into nitrate. The first step is performed by ammonia-oxidizing microorganisms (e.g., Nitrosomonas and Nitrosococcus) and the second step by nitrite-oxidizing microorganisms (e.g., Nitrobacter). Anammox is a biochemical process of oxidizing ammonium (NH4+) into dinitrogen gas (N2) using nitrite as an electron acceptor. It occurs in the anammoxosome, a membrane bound compartment inside the cytoplasm, of anammox bacteria (e.g., Planctomycetes).

Modules complete in this genome
  Assimilatory nitrate reduction, nitrate => ammonia (M00531)
  Nitrogen fixation, nitrogen => ammonia (M00175)

Related pathways
  Arginine biosynthesis; Alanine, aspartate and glutamate metabolism; Cyanoamino acid metabolism; Glyoxylate and dicarboxylate metabolism; Methane metabolism; Other carbon fixation pathways
